EMBL GEMs Rhizobium flavum YW14: Valine, leucine, and isoleucine metabolism
Organism: Rhizobium flavum YW14
18 reactions and 20 genes.
The model file names no subsystems; reactions are grouped by the subsystem or pathway that their identifiers have in BiGG, VMH, KEGG or MetaCyc, so a group may be only a fragment of its pathway.

reaction | equation | compartment | EC | gene rule | PMID
3HBCOAHL: 3-hydroxyisobutyryl-CoA hydrolase | H2O + (S)-3-Hydroxyisobutyryl-CoA -> CoA + H+ + 3-Hydroxy-2-methylpropanoate | cytosol | 3.1.2.4 | - | -
HIBDkt: 3-hydroxyisobutyrate dehydrogenase | NAD+ + 3-Hydroxy-2-methylpropanoate -> H+ + NADH + (S)-Methylmalonate semialdehyde | cytosol | 1.1.1.35 | WP_077545870.1 | -
ACLS: Acetolactate synthase | H+ + 2 Pyruvate -> (S)-2-Acetolactate + CO2 | cytosol | 2.2.1.6 | WP_077546642.1 or (WP_077546574.1 and WP_077546575.1) | -
KARA1: Ketol-acid reductoisomerase (2,3-dihydroxy-3-methylbutanoate) | (R)-2,3-Dihydroxy-3-methylbutanoate + NADP+ <-> (S)-2-Acetolactate + H+ + NADPH | cytosol | 1.1.1.86 | WP_077546562.1 | -
ACOADH2: Acyl CoA dehydrogenase  isobutyryl CoA | O2 + 2 Isobutyryl-CoA -> 2 H2O + 2 2-Methylprop-2-enoyl-CoA | cytosol | 1.3.99.2 | WP_003501307.1 | -
DHAD1: Dihydroxy-acid dehydratase (2,3-dihydroxy-3-methylbutanoate) | (R)-2,3-Dihydroxy-3-methylbutanoate -> 3-Methyl-2-oxobutanoate + H2O | cytosol | 4.2.1.9 | WP_077546151.1 or WP_077546676.1 or WP_077547239.1 or WP_077548854.1 or WP_077548885.1 | -
IPPS: 2-isopropylmalate synthase | 3-Methyl-2-oxobutanoate + Acetyl-CoA + H2O -> 3-Carboxy-3-hydroxy-4-methylpentanoate + CoA + H+ | cytosol | 2.3.3.13 | WP_077546767.1 or WP_077547042.1 | -
IPPMIb: 2-isopropylmalate hydratase | 2-Isopropylmaleate + H2O <-> 3-Carboxy-3-hydroxy-4-methylpentanoate | cytosol | 4.2.1.33 | WP_077549286.1 or (WP_077548791.1 and WP_077549286.1) | -
VALTA: Valine transaminase | 2-Oxoglutarate + L-Valine <-> 3-Methyl-2-oxobutanoate + L-Glutamate | cytosol | 2.6.1.6 | WP_077547972.1 | -
ILETA: Isoleucine transaminase | 2-Oxoglutarate + L-Isoleucine <-> (S)-3-Methyl-2-oxopentanoate + L-Glutamate | cytosol | 2.6.1.42 | WP_077547972.1 | -
LEUTAi: Leucine transaminase (irreversible) | 4-Methyl-2-oxopentanoate + L-Glutamate -> 2-Oxoglutarate + L-Leucine | cytosol | 2.6.1.67 | WP_077547972.1 | -
IPMD: 3-isopropylmalate dehydrogenase | 3-Carboxy-2-hydroxy-4-methylpentanoate + NAD+ -> 3-Carboxy-4-methyl-2-oxopentanoate + H+ + NADH | cytosol | 1.1.1.85 | WP_077548789.1 | -
OMCDC: 2-Oxo-4-methyl-3-carboxypentanoate decarboxylation | 3-Carboxy-4-methyl-2-oxopentanoate + H+ -> 4-Methyl-2-oxopentanoate + CO2 | cytosol | 1.1.1.85 | none (spontaneous) | -
IPPMIa: 3-isopropylmalate dehydratase | 3-Carboxy-2-hydroxy-4-methylpentanoate <-> 2-Isopropylmaleate + H2O | cytosol | 4.2.1.33 | WP_077549286.1 or (WP_077548791.1 and WP_077549286.1) | -
THRD_L: L-threonine deaminase | L-Threonine -> 2-Oxobutanoate + Ammonium | cytosol | 4.3.1.19 | WP_077546963.1 or WP_077547913.1 or WP_077548412.1 | -
ACHBS: 2-aceto-2-hydroxybutanoate synthase | 2-Oxobutanoate + H+ + Pyruvate -> (S)-2-Aceto-2-hydroxybutanoate + CO2 | cytosol | 2.2.1.6 | WP_077546574.1 and WP_077546575.1 | -
KARA2: Ketol-acid reductoisomerase (2-Acetolactate) | (S)-2-Aceto-2-hydroxybutanoate + H+ + NADPH <-> (R)-2,3-Dihydroxy-3-methylpentanoate + NADP+ | cytosol | 1.1.1.86 | WP_077546562.1 | -
DHAD2: Dihydroxy-acid dehydratase (2,3-dihydroxy-3-methylpentanoate) | (R)-2,3-Dihydroxy-3-methylpentanoate -> (S)-3-Methyl-2-oxopentanoate + H2O | cytosol | 4.2.1.9 | WP_077546151.1 or WP_077546676.1 or WP_077547239.1 or WP_077548854.1 or WP_077548885.1 | -

Genes: WP_077546574.1, WP_077546575.1, WP_077546642.1, WP_003501307.1, WP_077546151.1, WP_077546676.1, WP_077547239.1, WP_077548854.1, WP_077548885.1, WP_077545870.1, WP_077547972.1, WP_077548789.1, WP_077549286.1, WP_077548791.1, WP_077546767.1, WP_077547042.1, WP_077546562.1, WP_077546963.1, WP_077547913.1, WP_077548412.1